L-lysine biosynthesis via DAP pathway in Pedobacter metabolipauper

Class: Amino-acid biosynthesis. Proteins placed by automatic annotation (unreviewed entries).

Sub-pathway: (S)-tetrahydrodipicolinate from L-aspartate
Step 1 of 4: aspartate kinase (EC 2.7.2.4). Genes: ATK78_0586 (A0A4R6SY38), ATK78_0075 (A0A4R6SY96)
  L-aspartate + ATP = 4-phospho-L-aspartate + ADP [RHEA:23776]
Step 1 of 4: aspartate kinase (EC 2.7.2.4); homoserine dehydrogenase (EC 1.1.1.3). Genes: ATK78_2257 (A0A4R6SW05)
  L-aspartate + ATP = 4-phospho-L-aspartate + ADP [RHEA:23776]
  L-homoserine + NADP(+) = L-aspartate 4-semialdehyde + NADPH + H(+) [RHEA:15761]
  L-homoserine + NAD(+) = L-aspartate 4-semialdehyde + NADH + H(+) [RHEA:15757]
Step 2 of 4: aspartate-semialdehyde dehydrogenase (EC 1.2.1.11). Genes: asd (ATK78_2493, A0A4V3D1D7)
  L-aspartate 4-semialdehyde + phosphate + NADP(+) = 4-phospho-L-aspartate + NADPH + H(+) [RHEA:24284]
Step 3 of 4: 4-hydroxy-tetrahydrodipicolinate synthase (EC 4.3.3.7). Genes: dapA (ATK78_3125, A0A4R6SW21)
  L-aspartate 4-semialdehyde + pyruvate = (2S,4S)-4-hydroxy-2,3,4,5-tetrahydrodipicolinate + H2O + H(+) [RHEA:34171]
Step 4 of 4: 4-hydroxy-tetrahydrodipicolinate reductase (EC 1.17.1.8). Genes: dapB (ATK78_3352, A0A4R6SUY6)
  (S)-2,3,4,5-tetrahydrodipicolinate + NAD(+) + H2O = (2S,4S)-4-hydroxy-2,3,4,5-tetrahydrodipicolinate + NADH + H(+) [RHEA:35323]
  (S)-2,3,4,5-tetrahydrodipicolinate + NADP(+) + H2O = (2S,4S)-4-hydroxy-2,3,4,5-tetrahydrodipicolinate + NADPH + H(+) [RHEA:35331]

Sub-pathway: DL-2,6-diaminopimelate from LL-2,6-diaminopimelate
Step 1 of 1: diaminopimelate epimerase (EC 5.1.1.7). Genes: dapF (ATK78_1446, A0A4R6SX72)
  (2S,6S)-2,6-diaminopimelate = meso-2,6-diaminopimelate [RHEA:15393]

Sub-pathway: L-lysine from DL-2,6-diaminopimelate
Step 1 of 1: diaminopimelate decarboxylase (EC 4.1.1.20). Genes: ATK78_0587 (A0A4R6SZI4)
  meso-2,6-diaminopimelate + H(+) = L-lysine + CO2 [RHEA:15101]
